phosphatidylserine and phosphatidylethanolamine biosynthesis I

Organism: Zea mays CML247
Source: MaizeGDB_E2P2_CML247 E2P2 pathway table (computationally predicted pathway/genome database)

Identifier: PWY-5669
Pathway class: Phosphatidylethanolamine Biosynthesis; Phosphatidylserine Biosynthesis
Linked pathways: glycerone phosphate -> glycolysis I (from glucose 6-phosphate); a CDP-diacylglycerol -> CDP-diacylglycerol biosynthesis I
Evidence in the reference record: experimental

Summary (from the reference record of this pathway):
Phospholipids are the major structural components of biological membranes in plants, animals, and yeasts. In plants, phospholipids predominate extra-chloroplast membranes including the plasma membrane, mitochondria membrane, endoplasmic reticulum, and microsomal membrane, with phosphatidylcholine and phosphatidylethanolamine being the major constituents. Phospholipids are mostly synthesized in the endoplasmic reticulum membrane. Once synthesized, they are transported to other phospholipid containing membranes. There are at least three different pathways contribute to phosphatidylethanolamine biosynthesis, the decarboxylation pathway (depicted here), the phosphoethanolamine transfer pathway (phosphatidylethanolamine biosynthesis II), and the base (head group) exchange reaction (an L-1-phosphatidylethanolamine + L-serine → a 3-O-sn-phosphatidyl-L-serine + ethanolamine). The phosphoethanolamine transfer pathway (phosphatidylethanolamine biosynthesis II) is believed to be the major pathway in phosphatidylserine biosynthesis.

Reaction steps:
1. a CDP-diacylglycerol + L-serine => CMP + a phosphatidylserine + H+ (EC 2.7.8.8; PHOSPHASERSYN-RXN)
   enzyme: CDP-diacylglycerol--serine O-phosphatidyltransferase, encoded by Zm00023ab002970, Zm00023ab129420, Zm00023ab159500, Zm00023ab303930, Zm00023ab344810, Zm00023ab353260, Zm00023ab379500
2. a phosphatidylserine + H+ => a phosphatidylethanolamine + CO2 (EC 4.1.1.65; PHOSPHASERDECARB-RXN)
   enzyme: phosphatidylserine decarboxylase, encoded by Zm00023ab373530

Genes (8): Zm00023ab002970, Zm00023ab129420, Zm00023ab159500, Zm00023ab303930, Zm00023ab344810, Zm00023ab353260, Zm00023ab379500, Zm00023ab373530
